Pyridoxal phosphate biosynthesis in Qipengyuania flava 21-3

Genome GCF_008932225.1 (Alphaproteobacteria); 5 of 8 orthologous groups present.

- PdxB, 4-phosphoerythronate dehydrogenase (COG1052; EC 1.1.1.290): D0Y83_RS11465 (WP_151885939.1, 337 aa)
  4-phospho-D-erythronate + NAD(+) = (R)-3-hydroxy-2-oxo-4-phosphooxybutanoate + NADH + H(+)
- dxs, Deoxyxylulose-5-phosphate synthase (COG1154; EC 2.2.1.7): D0Y83_RS03740 (WP_130585751.1, 640 aa)
  D-glyceraldehyde 3-phosphate + pyruvate + H(+) = 1-deoxy-D-xylulose 5-phosphate + CO2
- pdxA, 4-hydroxy-L-threonine phosphate dehydrogenase PdxA (COG1995; EC 1.1.1.262): D0Y83_RS13800 (WP_151886196.1, 333 aa)
  4-(phosphooxy)-L-threonine + NAD(+) = 3-amino-2-oxopropyl phosphate + CO2 + NADH
- pdxJ, Pyridoxine 5'-phosphate synthase PdxJ (COG0854; EC 2.6.99.2): D0Y83_RS07960 (WP_151885527.1, 246 aa)
  3-amino-2-oxopropyl phosphate + 1-deoxy-D-xylulose 5-phosphate = pyridoxine 5'-phosphate + phosphate + 2 H2O + H(+)
- pdxH, Pyridoxine/pyridoxamine 5'-phosphate oxidase (COG0259; EC 1.4.3.5): D0Y83_RS02685 (WP_151884913.1, 202 aa)
  (1) pyridoxamine 5'-phosphate + O2 + H2O = pyridoxal 5'-phosphate + H2O2 + NH4(+). (2) pyridoxine 5'-phosphate + O2 = pyridoxal 5'-phosphate + H2O2
Not found in this genome: pdxK (COG2240), SNZ1 (COG0214), SNZ2 (COG0311)
